# Phytohormone action > signalling peptides > NCRP (non-cysteine-rich-peptide) category > PIP/PIPL-peptide activity

Organism: Glycine max
Source: MapMan bin assignment (MapMan store resource 533)

Phytohormone action > signalling peptides > NCRP (non-cysteine-rich-peptide) category > PIP/PIPL-peptide activity > PIP/PIPL-precursor polypeptide (18):
- glyma.01g190200
- glyma.01g244000
- glyma.05g099700
- glyma.06g043600
- glyma.10g262500
- glyma.11g052000
- glyma.14g086800
- glyma.17g166300
- glyma.17g237600
- glyma.17g237700
- glyma.20g128300
- glyma.20g128500
- glyma.20g130100
- LOC100500455 (uncharacterized LOC100500455)
- LOC100500558 (uncharacterized LOC100500558)
- LOC100526891 (uncharacterized LOC100526891)
- LOC100526951 (uncharacterized LOC100526951)
- LOC100782360 (uncharacterized LOC100782360)

Phytohormone action > signalling peptides > NCRP (non-cysteine-rich-peptide) category > PIP/PIPL-peptide activity > PIP/PIPL peptide receptor (RLK7) (3):
LOC100811489, LOC100779554, LOC100809356

Identifier: 11.10.1.1
Parent bin: Phytohormone action > signalling peptides > NCRP (non-cysteine-rich-peptide) category
Child terms with annotated genes: Phytohormone action > signalling peptides > NCRP (non-cysteine-rich-peptide) category > PIP/PIPL-peptide activity > PIP/PIPL-precursor polypeptide (18); Phytohormone action > signalling peptides > NCRP (non-cysteine-rich-peptide) category > PIP/PIPL-peptide activity > PIP/PIPL peptide receptor (RLK7) (3)
